Type III secretion system in Polymorphospora rubra NBRC 101157

Genome GCF_018324255.1 (Actinomycetota); 2 of 37 orthologous groups present.

- MltE, Lytic murein transglycosylase or regulatory protein (may contain LysM/invasin domain), includes type III secretion system proteins IagB/IpgF/YsaH (COG0741): Prubr_RS01345 (WP_212820828.1, 282 aa)
- YopM, Type III secretion system effector YopM, contains leucine-rich repeats (COG4886): Prubr_RS13600 (WP_246568651.1, 184 aa)
Not found in this genome: FlgN (COG3418), LcrH (COG6021), LcrQ (COG6030), SctA (COG6009), SctB (COG6010), SctD (COG6011), SctE (COG5613), SctF (COG6012), SctG (COG3126), SctI (COG6013), SctJ (COG4669), SctK (COG6014), SctL (COG1317), SctN (COG1157), SctO (COG6015), SctP (COG6016), SctQ (COG1886), SctR (COG4790), SctS (COG4794), SctT (COG4791), SctU (COG4792), SctV (COG4789), SctW (COG6017), SycN (COG6023), TyeA (COG6024), YlqH (COG2257), YopE (COG6025), YopH (COG5599), YopP (COG6026), YopR (COG6028), YopT (COG6029), YscB (COG6020), YscE (COG6019), YscG (COG6018), YscX (COG6022)
